One subsystem of Gut microbiome atlas model msp_0643, a genome-scale metabolic model of unclassified Clostridiales 5 (metagenomic species pangenome msp_0643): 4 reactions.
The model file names no subsystems; reactions are grouped by the subsystem or pathway that their identifiers have in BiGG, VMH, KEGG or MetaCyc, so a group may be only a fragment of its pathway.

reaction | equation | compartment | EC | gene rule | PMID
Selenomethionine methanethiol-lyase (deaminating) | H2O + Selenomethionine ⇌ NH3 + 2-Oxobutyrate + Methaneselenol | cytosol | 4.4.1.11 | - | -
Selenocystathionine L-homocysteine-lyase (deaminating) | H2O + Selenocystathionine → NH3 + Pyruvate + Selenohomocysteine | cytosol | 4.4.1.8 | - | -
selenocysteine synthase | 2 H+ + Selenophosphate + L-Seryl-tRNA(Sec) ⇌ Phosphate + L-Selenocysteinyl-tRNA(Sec) | cytosol | 2.9.1.1 | - | -
Hydrogen selenide:NADP+ oxidoreductase | 3 NADPH + 3 H+ + Selenite → 3 H2O + 3 NADP + Selenide | cytosol | 1.8.1.- | - | -

Subsystem: Selenocompound metabolism